Pag.A13G000775.1.v3.1
Organism: Populus alba x Populus glandulosa

Ligands in cell-cell communication lists:
Pag.B12G001249.1.v3.1: listed by PlantPhoneDB; from orthologs